One subsystem of EMBL GEMs Ileibacterium valens NYU BL A3, a genome-scale metabolic model of Ileibacterium valens NYU BL A3: 3 reactions and 3 genes.
The model file names no subsystems; reactions are grouped by the subsystem or pathway that their identifiers have in BiGG, VMH, KEGG or MetaCyc, so a group may be only a fragment of its pathway.

1. HSDx, EC 1.1.1.3
   L-Homoserine + Nicotinamide adenine dinucleotide <=> L-Aspartate 4-semialdehyde + H+ + Nicotinamide adenine dinucleotide - reduced  (cytosol)
   Genes: BO222_RS00190 [WP_075817328_1]

2. L-allo-Threonine Aldolase, EC 4.1.2.5
   L-Allo-threonine => Acetaldehyde + Glycine  (cytosol)
   Genes: glyA [WP_075820950_1]

3. Threonine aldolase, EC 4.1.2.5
   L-Threonine => Acetaldehyde + Glycine  (cytosol)
   Genes: BO222_RS10750 [WP_075820800_1] or glyA [WP_075820950_1]

Subsystem: Glycine, serine, alanine, and threonine metabolism